Alpha-ribazole biosynthesis in Shewanella benthica KT99

Class: Nucleoside biosynthesis. Proteins placed by automatic annotation (unreviewed entries).

Sub-pathway: alpha-ribazole from 5,6-dimethylbenzimidazole
Step 1 of 2: nicotinate-nucleotide--dimethylbenzimidazole phosphoribosyltransferase (EC 2.4.2.21). Genes: cobT (KT99_06647, A9CVC1)
  5,6-dimethylbenzimidazole + nicotinate beta-D-ribonucleotide = alpha-ribazole 5'-phosphate + nicotinate + H(+) [RHEA:11196]
